Other glycan degradation - Lactobacillus sp. wkB8
KEGG pathway law00511
Organism: Lactobacillus sp. wkB8 (Prokaryotes > Bacteria > Bacilli > Lactobacillus)
Derived from the reference map by orthology, which does not show that the pathway is active here.
Only part of this genome's gene assignments is listed here.
Class: Metabolism > Glycan biosynthesis and metabolism

Genes
- LACWKB8_0028: Beta-galactosidase [K01190; EC 3.2.1.23]
- LACWKB8_0119: Alpha-L-fucosidase [K01206; EC 3.2.1.51]
- LACWKB8_1739: Alpha-L-fucosidase [K01206; EC 3.2.1.51]
